EMBL GEMs Sphingorhabdus marina DSM 22363: Valine, leucine and isoleucine degradation
Organism: Sphingorhabdus marina DSM 22363
5 reactions and 3 genes.
The model file names no subsystems; reactions are grouped by the subsystem or pathway that their identifiers have in BiGG, VMH, KEGG or MetaCyc, so a group may be only a fragment of its pathway.

1. 3-hydroxyacyl-CoA dehydratase (3-hydroxyisobutyryl-CoA) (mitochondria) (ECOAH12), EC 4.2.1.17
   H2O + 2-Methylprop-2-enoyl-CoA -> (S)-3-Hydroxyisobutyryl-CoA  (cytosol)

2. 2 Methylprop 2 enoyl CoA  2 Methylbut 2 enoyl CoA (ECOAH9ir), EC 4.2.1.17
   H2O + Trans-2-Methylbut-2-enoyl-CoA <-> (S)-3-Hydroxy-2-methylbutyryl-CoA  (cytosol)
   Genes: WP_074203382.1 or WP_074204747.1

3. 3 hydroxyacyl CoA dehydrogenase  2 Methylacetoacetyl CoA (HACD9), EC 1.1.1.35
   NAD+ + (S)-3-Hydroxy-2-methylbutyryl-CoA <-> H+ + NADH + 2-Methyl-3-acetoacetyl-CoA  (cytosol)

4. 2-Methylacetyl-CoA thiolase (MACCOAT), EC 2.3.1.9
   CoA + 2-Methyl-3-acetoacetyl-CoA -> Acetyl-CoA + Propanoyl-CoA  (cytosol)
   Genes: WP_074203850.1

5. 2-oxoisovalerate dehydrogenase (acylating; 3-methyl-2-oxopentanoate) (OIVD3), EC 1.2.1.25
   (S)-3-Methyl-2-oxopentanoate + CoA + NAD+ -> CO2 + NADH + 2-Methylbutanoyl-CoA  (cytosol)